Organism: Candidatus Phytoplasma phoenicium. Proteins placed by automatic annotation (unreviewed entries).

Member: ribonucleoside-diphosphate reductase (EC 1.17.4.1). Genes: nrdF (AlmWB_01040, A0A0L0MJZ7), nrdA (AlmWB_02190, A0A0L0MKS9), nrdF (C6B37_02195, A0A2S8NTM1), C6B37_01225 (A0A2S8NUV3)
  a 2'-deoxyribonucleoside 5'-diphosphate + [thioredoxin]-disulfide + H2O = a ribonucleoside 5'-diphosphate + [thioredoxin]-dithiol [RHEA:23252]

Pathway: DNA replication (genetic information processing) in Candidatus Phytoplasma phoenicium.
